# Aminoacyl-tRNA biosynthesis - Streptococcus pneumoniae INV200 (serotype 14)
KEGG pathway snv00970
Organism: Streptococcus pneumoniae INV200 (serotype 14) (Prokaryotes > Bacteria > Bacilli > Streptococcus)
Genes are placed on KEGG's reference pathway by orthology. The organism may not use every step.
Class: Genetic Information Processing > Translation

Reactions:
L-Tyrosine => L-Tyrosyl-tRNA(Tyr). ATP + L-Tyrosine + tRNA(Tyr) <=> AMP + Diphosphate + L-Tyrosyl-tRNA(Tyr) (R02918, EC 6.1.1.1). Catalysed by tyrosyl-tRNA synthetase: tyrS (SPNINV200_19110).
L-Alanine => L-Alanyl-tRNA. ATP + L-Alanine + tRNA(Ala) <=> AMP + Diphosphate + L-Alanyl-tRNA (R03038, EC 6.1.1.7). Catalysed by alanyl-tRNA synthetase: alaS (SPNINV200_12280).
L-Arginine => L-Arginyl-tRNA(Arg). ATP + L-Arginine + tRNA(Arg) <=> AMP + Diphosphate + L-Arginyl-tRNA(Arg) (R03646, EC 6.1.1.19). Catalysed by arginyl-tRNA synthetase: argS (SPNINV200_18910).
L-Asparagine => L-Asparaginyl-tRNA(Asn). ATP + L-Asparagine + tRNA(Asn) <=> AMP + Diphosphate + L-Asparaginyl-tRNA(Asn) (R03648, EC 6.1.1.22). Catalysed by asparaginyl-tRNA synthetase: asnS (SPNINV200_13790).
L-Asparaginyl-tRNA(Asn) => L-Aspartyl-tRNA(Asn). L-Asparaginyl-tRNA(Asn) + L-Glutamate + Orthophosphate + ADP <=> L-Aspartyl-tRNA(Asn) + L-Glutamine + ATP + H2O (R04212, EC 6.3.5.6). Catalysed by aspartyl-tRNA(Asn)/glutamyl-tRNA(Gln) amidotransferase subunit A: gatA (SPNINV200_03960); aspartyl-tRNA(Asn)/glutamyl-tRNA(Gln) amidotransferase subunit B: gatB (SPNINV200_03950); aspartyl-tRNA(Asn)/glutamyl-tRNA(Gln) amidotransferase subunit C: gatC (SPNINV200_03970).
L-Cysteine => L-Cysteinyl-tRNA(Cys). ATP + L-Cysteine + tRNA(Cys) <=> AMP + Diphosphate + L-Cysteinyl-tRNA(Cys) (R03650, EC 6.1.1.16). Catalysed by cysteinyl-tRNA synthetase: cysS (SPNINV200_05230).
L-Glutamate => L-Glutamyl-tRNA(Gln). ATP + L-Glutamate + tRNA(Gln) <=> AMP + Diphosphate + L-Glutamyl-tRNA(Gln) (R03651, EC 6.1.1.24). Catalysed by nondiscriminating glutamyl-tRNA synthetase: gltX (SPNINV200_18830).
Glutaminyl-tRNA => L-Glutamyl-tRNA(Gln). Glutaminyl-tRNA + L-Glutamate + Orthophosphate + ADP <=> L-Glutamyl-tRNA(Gln) + L-Glutamine + ATP + H2O (R03905, EC 6.3.5.7). Catalysed by aspartyl-tRNA(Asn)/glutamyl-tRNA(Gln) amidotransferase subunit A: gatA; aspartyl-tRNA(Asn)/glutamyl-tRNA(Gln) amidotransferase subunit B: gatB; aspartyl-tRNA(Asn)/glutamyl-tRNA(Gln) amidotransferase subunit C: gatC.
Glycine => Glycyl-tRNA(Gly). ATP + Glycine + tRNA(Gly) <=> AMP + Diphosphate + Glycyl-tRNA(Gly) (R03654, EC 6.1.1.14). Catalysed by glycyl-tRNA synthetase alpha chain: glyQ (SPNINV200_13190); glycyl-tRNA synthetase beta chain: glyS (SPNINV200_13180).
L-Histidine => L-Histidyl-tRNA(His). ATP + L-Histidine + tRNA(His) <=> AMP + Diphosphate + L-Histidyl-tRNA(His) (R03655, EC 6.1.1.21). Catalysed by histidyl-tRNA synthetase: hisS (SPNINV200_19340).
L-Isoleucine => L-Isoleucyl-tRNA(Ile). ATP + L-Isoleucine + tRNA(Ile) <=> AMP + Diphosphate + L-Isoleucyl-tRNA(Ile) (R03656, EC 6.1.1.5). Catalysed by isoleucyl-tRNA synthetase: ileS (SPNINV200_14830).
L-Leucine => L-Leucyl-tRNA. ATP + L-Leucine + tRNA(Leu) <=> AMP + Diphosphate + L-Leucyl-tRNA (R03657, EC 6.1.1.4). Catalysed by leucyl-tRNA synthetase: leuS (SPNINV200_02370).
L-Lysine => L-Lysyl-tRNA. ATP + L-Lysine + tRNA(Lys) <=> AMP + Diphosphate + L-Lysyl-tRNA (R03658, EC 6.1.1.6). Catalysed by lysyl-tRNA synthetase, class II: lysS (SPNINV200_06290).
L-Methionine => L-Methionyl-tRNA. ATP + L-Methionine + tRNA(Met) <=> AMP + Diphosphate + L-Methionyl-tRNA (R03659, EC 6.1.1.10). Catalysed by methionyl-tRNA synthetase: metG (SPNINV200_06970), SPNINV200_11510.
L-Methionyl-tRNA + 10-Formyltetrahydrofolate <=> Tetrahydrofolate + N-Formylmethionyl-tRNA (R03940, EC 2.1.2.9). Catalysed by methionyl-tRNA formyltransferase: fmt (SPNINV200_15580).
L-Phenylalanine => L-Phenylalanyl-tRNA(Phe). ATP + L-Phenylalanine + tRNA(Phe) <=> AMP + Diphosphate + L-Phenylalanyl-tRNA(Phe) (R03660, EC 6.1.1.20). Catalysed by phenylalanyl-tRNA synthetase alpha chain: pheS (SPNINV200_05120); phenylalanyl-tRNA synthetase beta chain: pheT (SPNINV200_05140).
L-Proline => L-Prolyl-tRNA(Pro). ATP + L-Proline + tRNA(Pro) <=> AMP + Diphosphate + L-Prolyl-tRNA(Pro) (R03661, EC 6.1.1.15). Catalysed by prolyl-tRNA synthetase: proS (SPNINV200_02450).
L-Serine => L-Seryl-tRNA(Ser). ATP + L-Serine + tRNA(Ser) <=> AMP + Diphosphate + L-Seryl-tRNA(Ser) (R03662, EC 6.1.1.11). Catalysed by seryl-tRNA synthetase: serS (SPNINV200_03730).
L-Threonine => L-Threonyl-tRNA(Thr). ATP + L-Threonine + tRNA(Thr) <=> AMP + Diphosphate + L-Threonyl-tRNA(Thr) (R03663, EC 6.1.1.3). Catalysed by threonyl-tRNA synthetase: thrS (SPNINV200_14550).
L-Tryptophan => L-Tryptophanyl-tRNA(Trp). ATP + L-Tryptophan + tRNA(Trp) <=> AMP + Diphosphate + L-Tryptophanyl-tRNA(Trp) (R03664, EC 6.1.1.2). Catalysed by tryptophanyl-tRNA synthetase: trsA (SPNINV200_20380).
L-Valine => L-Valyl-tRNA(Val). ATP + L-Valine + tRNA(Val) <=> AMP + Diphosphate + L-Valyl-tRNA(Val) (R03665, EC 6.1.1.9). Catalysed by valyl-tRNA synthetase: valS (SPNINV200_05020).
L-Aspartate => L-Aspartyl-tRNA(Asp). tRNA(Asp) + L-Aspartate + ATP <=> L-Aspartyl-tRNA(Asp) + Diphosphate + AMP (R05577, EC 6.1.1.12). Catalysed by aspartyl-tRNA synthetase: aspS (SPNINV200_19250).
L-Glutamate => L-Glutamyl-tRNA(Glu). tRNA(Glu) + L-Glutamate + ATP <=> L-Glutamyl-tRNA(Glu) + Diphosphate + AMP (R05578, EC 6.1.1.24). Catalysed by nondiscriminating glutamyl-tRNA synthetase: gltX.
L-Serine => L-Seryl-tRNA(Sec). ATP + L-Serine + tRNA(Sec) <=> AMP + Diphosphate + L-Seryl-tRNA(Sec) (R08218, EC 6.1.1.11). Catalysed by seryl-tRNA synthetase: serS.
